L-lysine biosynthesis via DAP pathway in Flavobacterium microcysteis

Class: Amino-acid biosynthesis. Proteins placed by automatic annotation (unreviewed entries).

Sub-pathway: (S)-tetrahydrodipicolinate from L-aspartate
Step 1 of 4: aspartate kinase (EC 2.7.2.4). Genes: FJA49_14300 (A0A501Q030)
  L-aspartate + ATP = 4-phospho-L-aspartate + ADP [RHEA:23776]
Step 2 of 4: aspartate-semialdehyde dehydrogenase (EC 1.2.1.11). Genes: asd (FJA49_14225, A0A501PZ84)
  L-aspartate 4-semialdehyde + phosphate + NADP(+) = 4-phospho-L-aspartate + NADPH + H(+) [RHEA:24284]
Step 3 of 4: 4-hydroxy-tetrahydrodipicolinate synthase (EC 4.3.3.7). Genes: dapA (FJA49_02050, A0A501QJB1)
  L-aspartate 4-semialdehyde + pyruvate = (2S,4S)-4-hydroxy-2,3,4,5-tetrahydrodipicolinate + H2O + H(+) [RHEA:34171]
Step 4 of 4: 4-hydroxy-tetrahydrodipicolinate reductase (EC 1.17.1.8). Genes: dapB (FJA49_17100, A0A501Q1M6)
  (S)-2,3,4,5-tetrahydrodipicolinate + NADP(+) + H2O = (2S,4S)-4-hydroxy-2,3,4,5-tetrahydrodipicolinate + NADPH + H(+) [RHEA:35331]
  (S)-2,3,4,5-tetrahydrodipicolinate + NAD(+) + H2O = (2S,4S)-4-hydroxy-2,3,4,5-tetrahydrodipicolinate + NADH + H(+) [RHEA:35323]

Sub-pathway: DL-2,6-diaminopimelate from LL-2,6-diaminopimelate
Step 1 of 1: diaminopimelate epimerase (EC 5.1.1.7). Genes: dapF (FJA49_16595, A0A501PZ14)
  (2S,6S)-2,6-diaminopimelate = meso-2,6-diaminopimelate [RHEA:15393]

Sub-pathway: L-lysine from DL-2,6-diaminopimelate
Step 1 of 1: diaminopimelate decarboxylase (EC 4.1.1.20). Genes: lysA (FJA49_12025, A0A501Q3T3)
  meso-2,6-diaminopimelate + H(+) = L-lysine + CO2 [RHEA:15101]
